Organism: Triticum dicoccoides
Source: MapMan bin assignment (PLAZA 5.0)

Genes assigned to this bin (4):
- TRIDC6BG049010
- TRIDC3AG003210
- TRIDC3BG000130
- LOC119317601 (E3 ubiquitin-protein ligase RBX1-like)

MapMan bin: Protein homeostasis > ubiquitin-proteasome system > ubiquitin-fold protein conjugation > Cullin-based ubiquitylation complexes > SKP1-CUL1-FBX (SCF) E3 ubiquitin ligase complexes > UBQ-E2-recruiting component RBX1
Identifier: 19.2.2.8.1.3
Parent bin: Protein homeostasis > ubiquitin-proteasome system > ubiquitin-fold protein conjugation > Cullin-based ubiquitylation complexes > SKP1-CUL1-FBX (SCF) E3 ubiquitin ligase complexes
